Path2Models BMID000000140253: Galactose metabolism
Organism: Rahnella sp. (strain Y9602)
31 reactions and 31 genes.
The model assigns no subsystems; reactions are grouped by the KEGG pathway of their KEGG reaction, so a group may be only a fragment of its pathway. Arrows are two-way because the pipeline did not curate directions.

- alpha-D-glucose 6-phosphate(2-) <=> alpha-D-glucose 1-phosphate(2-) in the intracellular. alpha-D-Glucose 1-phosphate 1,6-phosphomutase (EC 5.4.2.10, 5.4.2.2, 5.4.2.5, 5.4.2.6, 5.4.2.8), encoded by Rahaq_3173. KEGG R00959.
- H(+) + diphosphate(3-) + UDP-D-glucose(2-) <=> H(+) + UTP (3-) + alpha-D-glucose 1-phosphate(2-) in the intracellular. UTP:alpha-D-glucose-1-phosphate uridylyltransferase (EC 2.7.7.9), encoded by Rahaq_1748. KEGG R00289.
- alpha-D-galactose 1-phosphate(2-) + UDP-D-glucose(2-) <=> alpha-D-glucose 1-phosphate(2-) + UDP-alpha-D-galactose in the intracellular. UDP-glucose:alpha-D-galactose-1-phosphate uridylyltransferase (EC 2.7.7.12), encoded by Rahaq_3121. KEGG R00955.
- UDP-D-glucose(2-) <=> UDP-alpha-D-galactose in the intracellular. UDP-glucose 4-epimerase (EC 5.1.3.2), encoded by Rahaq_1751 or Rahaq_3120. KEGG R00291.
- H(+) + diphosphate(3-) + UDP-alpha-D-galactose <=> H(+) + UTP (3-) + alpha-D-galactose 1-phosphate(2-) in the intracellular. UTP:alpha-D-galactose-1-phosphate uridylyltransferase (EC 2.7.7.10), encoded by Rahaq_3121. KEGG R00502.
- H(+) + alpha-D-galactose 1-phosphate(2-) + ADP <=> ATP + D-galactopyranose in the intracellular. ATP:D-galactose 1-phosphotransferase (EC 2.7.1.6), encoded by Rahaq_3122. KEGG R01092.
- raffinose + D-galactopyranose <=> stachyose + H2O in the intracellular. R03634 (EC 3.2.1.22), encoded by Rahaq_0019 or Rahaq_2682. KEGG R03634, R06152.
- stachyose + H2O <=> beta-D-fructofuranose + manninotriose in the intracellular. Stachyose fructohydrolase (EC 3.2.1.26), encoded by Rahaq_1615 or Rahaq_4816. KEGG R03635, R06101.
- melibiose + D-galactopyranose <=> manninotriose + H2O in the intracellular. R05549 (EC 3.2.1.22), encoded by Rahaq_0019 or Rahaq_2682. KEGG R05549, R06096.
- sucrose + H2O <=> beta-D-fructofuranose + D-glucopyranose in the intracellular. sucrose glucohydrolase (EC 3.2.1.10, 3.2.1.20, 3.2.1.26, 3.2.1.48), encoded by Rahaq_1054 or Rahaq_2679 or Rahaq_4075 or Rahaq_2680. KEGG R00801, R06087.
- H2O + raffinose <=> melibiose + beta-D-fructofuranose in the intracellular. Raffinose fructohydrolase (EC 3.2.1.26), encoded by Rahaq_1615 or Rahaq_4816. KEGG R02410, R06100.
- melibiose + H2O <=> D-glucopyranose + D-galactopyranose in the intracellular. melibiose galactohydrolase (EC 3.2.1.20, 3.2.1.22), encoded by Rahaq_0019 or Rahaq_2682. KEGG R01101, R06091.
- H2O + raffinose <=> sucrose + D-galactopyranose in the intracellular. Raffinose galactohydrolase (EC 3.2.1.22), encoded by Rahaq_0019 or Rahaq_2682. KEGG R01103, R06070.
- H2O + 3-beta-D-galactosyl-sn-glycerol <=> alditol + D-galactopyranose in the intracellular. Galactosylglycerol galactohydrolase (EC 3.2.1.22), encoded by Rahaq_0019 or Rahaq_2682. KEGG R01104.
- H2O + Epimelibiose <=> D-mannopyranose + D-galactopyranose in the intracellular. Epimelibiose galactohydrolase (EC 3.2.1.22), encoded by Rahaq_0019 or Rahaq_2682. KEGG R01329, R06142.
- H2O + 1-O-β-D-glucopyranosyl-D-mannitol <=> D-glucitol + D-galactopyranose in the intracellular. Melibiitol galactohydrolase (EC 3.2.1.22), encoded by Rahaq_0019 or Rahaq_2682. KEGG R02926.
- H2O + alpha-D-galactosyl-(1->3)-1D-myo-inositol <=> myo-inositol + D-galactopyranose in the intracellular. 3-O-alpha-D-Galactosyl-1D-myo-inositol galactohydrolase (EC 3.2.1.22), encoded by Rahaq_0019 or Rahaq_2682. KEGG R01194, R06093.
- H2O + lactose <=> D-galactopyranose + alpha-D-glucose in the intracellular. Lactose galactohydrolase (EC 3.2.1.108, 3.2.1.23), encoded by Rahaq_0135 or Rahaq_0136 or Rahaq_3516. KEGG R01678, R06098.
- H(+) + alpha-D-glucose 6-phosphate(2-) + ADP <=> ATP + alpha-D-glucose in the intracellular. ATP:alpha-D-glucose 6-phosphotransferase (EC 2.7.1.1, 2.7.1.2), encoded by Rahaq_1130. KEGG R01786.
- H2O + alpha-D-glucose 6-phosphate(2-) <=> phosphate + alpha-D-glucose in the intracellular. alpha-D-Glucose 6-phosphate phosphohydrolase (EC 3.1.3.9), encoded by Rahaq_1130. KEGG R01788.
- H2O + galactan <=> galactan + D-galactopyranose in the intracellular. Galactan galactohydrolase (EC 3.2.1.23), encoded by Rahaq_1590 or Rahaq_3516. KEGG R01105, R06202.
- 2 H(+) + D-tagatose 1,6-bisphosphate + UDP <=> UTP (3-) + D-tagatofuranose 6-phosphate(2-) in the intracellular. UTP:D-Tagatose 6-phosphate 1-phosphotransferase (EC 2.7.1.11), encoded by Rahaq_0773 or Rahaq_4324. KEGG R03238.
- H(+) + NADH(2-) + D-tagatofuranose 6-phosphate(2-) <=> galactitol 1-phosphate + NAD(+) in the intracellular. Galactitol-1-phosphate:NAD oxidoreductase (EC 1.1.1.-, 1.1.1.251), encoded by Rahaq_3466. KEGG R05571.
- 2 H(+) + galactitol 1-phosphate + Protein histidine <=> galactitol + Protein N(pi)-phospho-L-histidine in the intracellular. Protein-N(pai)-phosphohistidine:sugar N(pai)-phosphotransferase (EC 2.7.1.69), encoded by Rahaq_3463 or Rahaq_3464 or Rahaq_3465. KEGG R05570.
- H(+) + D-tagatose 1,6-bisphosphate + ADP <=> ATP + D-tagatofuranose 6-phosphate(2-) in the intracellular. ATP:D-tagatose-6-phosphate 1-phosphotransferase (EC 2.7.1.11, 2.7.1.144, 2.7.1.145, 2.7.1.56), encoded by Rahaq_0773 or Rahaq_4324. KEGG R03236.
- 2 H(+) + D-tagatose 1,6-bisphosphate + CDP <=> CTP(3-) + D-tagatofuranose 6-phosphate(2-) in the intracellular. CTP:D-Tagatose 6-phosphate 1-phosphotransferase (EC 2.7.1.11), encoded by Rahaq_0773 or Rahaq_4324. KEGG R03237.
- 2 H(+) + D-tagatose 1,6-bisphosphate + IDP <=> ITP(3-) + D-tagatofuranose 6-phosphate(2-) in the intracellular. ITP:D-Tagatose 6-phosphate 1-phosphotransferase (EC 2.7.1.11), encoded by Rahaq_0773 or Rahaq_4324. KEGG R03239.
- D-tagatose 1,6-bisphosphate <=> D-glyceraldehyde 3-phosphate + glycerone phosphate in the intracellular. D-tagatose 1,6-bisphosphate D-glyceraldehyde-3-phosphate-lyase (glycerone-phosphate-forming) (EC 4.1.2.40), encoded by Rahaq_0160 or Rahaq_3462 or Rahaq_3467. KEGG R01069.
- pyruvate + D-glyceraldehyde 3-phosphate <=> 6-phosphonato-2-dehydro-3-deoxy-D-galactate(3-) in the intracellular. 2-dehydro-3-deoxy-D-galactonate-6-phosphate D-glyceraldehyde-3-phosphate-lyase (pyruvate-forming) (EC 4.1.2.21), encoded by Rahaq_2691. KEGG R01064.
- H(+) + ADP + 6-phosphonato-2-dehydro-3-deoxy-D-galactate(3-) <=> 2-dehydro-3-deoxy-D-galactonate + ATP in the intracellular. ATP:2-dehydro-3-deoxy-galactonokinase (EC 2.7.1.58), encoded by Rahaq_2692. KEGG R03387.
- D-galactonate <=> 2-dehydro-3-deoxy-D-galactonate + H2O in the intracellular. D-Galactonate hydro-lyase (EC 4.2.1.6), encoded by Rahaq_2690. KEGG R03033.

Genes: Rahaq_3173, Rahaq_1130, Rahaq_1748, Rahaq_3466, Rahaq_3463, Rahaq_3464, Rahaq_3465, Rahaq_0019, Rahaq_2682, Rahaq_0773, Rahaq_4324, Rahaq_0160, Rahaq_3462, Rahaq_3467, Rahaq_2691, Rahaq_1615, Rahaq_4816, Rahaq_1054, Rahaq_2679, Rahaq_4075, Rahaq_2680, Rahaq_0135, Rahaq_0136, Rahaq_3516, Rahaq_1751, Rahaq_3120, Rahaq_3121, Rahaq_3122, Rahaq_2692, Rahaq_2690, Rahaq_1590